One subsystem of AGORA2 Neglecta timonensis DSM 102082, a genome-scale metabolic model of Neglecta timonensis DSM 102082, version 2.01: 8 reactions and 10 genes.
Reactions are grouped by the subsystem they have in other AGORA2 strains.

reaction | equation | compartment | EC | gene rule | PMID
aconitase (half-reaction A, Citrate hydro-lyase) | Citrate ⇌ cis-Aconitate + H2O | cytoplasm | 4.2.1.3 | BN3911_RS11100 | -
aconitase (half-reaction B, Isocitrate hydro-lyase) | cis-Aconitate + H2O ⇌ Isocitrate | cytoplasm | 4.2.1.3 | BN3911_RS11100 | -
fumarate reductase | 2-Demethylmenaquinol 8 + Fumarate → 2-Demethylmenaquinone 8 + Succinate | cytoplasm | 1.3.99.1 | - | -
fumarate reductase | Fumarate + Ubiquinol-8 → Ubiquinone-8 + Succinate | cytoplasm | 1.3.99.1 | - | -
Fumarase | Fumarate + H2O ⇌ L-malate | cytoplasm | 4.2.1.2 | BN3911_RS14225 or BN3911_RS09695 | -
Oxaloacetate synthase, reversible | Citrate + CoA + H+ ⇌ Acetyl-CoA + H2O + Oxaloacetate | cytoplasm | 2.3.3.1, 2.3.3.3, 4.1.3.7 | BN3911_RS05605 or BN3911_RS00870 | -
2-oxoglutarate synthase (rev) | CO2 + Reduced ferredoxin + Succinyl-CoA ⇌ 2-Oxoglutarate + CoA + Oxidized ferredoxin + H+ | cytoplasm | 1.2.7.3 | BN3911_RS13210 or BN3911_RS13205 or BN3911_RS13200 or BN3911_RS13195 | -
pyruvate carboxylase | ATP + Bicarbonate + Pyruvate → ADP + H+ + Oxaloacetate + phosphate | cytoplasm | 6.4.1.1 | BN3911_RS04380 | -

Subsystem: Citric acid cycle